EMBL GEMs Mycoplasma yeatsii GM274B: Exchange and demand reactions
Organism: Mycoplasma yeatsii GM274B
84 reactions.

Boundary reactions, extracellular space, both ways: D-Glucose; H2O; H+; D-Glycerate 2-phosphate; L-Leucine; 3-Phospho-D-glycerate; L-Alanine; 4-Hydroxy-L-threonine; Chloride; 6-Phospho-D-gluconate; Acetaldehyde; N-Acetyl-D-glucosamine; Acetate; Phosphate; Riboflavin; Adenosine; Ammonium; Aminoimidazole-riboside; 2-Oxoglutarate; L-Malate; L-Glutamine; Glycine; L-Threonine; L-Arginine; AMP; Cys-Gly; Fe3+; L-Lysine; Ornithine; L-Aspartate; L-Phenylalanine; Potassium; Butyrate (n-C4:0); Benzoate; Calcium; L-Citrulline; Magnesium; Mn2+; Co2+; Zinc; Succinate; Formate; CMP; CO2; Coenzyme A; Cu2+; O2; L-Cystathionine; L-Glutamate; Cytidine; Deoxycytidine; D-Serine; Ethanolamine; Fe2+; Folate; Galactitol; D-Glucosamine; Glycerol 3-phosphate; D-Glyceraldehyde; Glycerol; GMP; Hydrogen sulfide; L-Histidine; L-Isoleucine; L-Lactate; D-Mannose 1-phosphate; D-Mannose 6-phosphate; L-Methionine; Undecaprenyl-diphospho-N-acetylmuramoyl-(N-acetylglucosamine)-L-ala-D-glu-meso-2,6-diaminopimeloyl-D-ala-D-ala; NMN; UMP; N Ribosylnicotinamide C11H15N2O5; Phosphoenolpyruvate; (R)-Pantothenate; L-Prolinylglycine; Quinate; L-Tryptophan; L-Tyrosine; L-Valine; Shikimate; Thiamin; Thymidine; Thymine; Xanthine.